Nucleotides in Desulfobulbus mediterraneus DSM 13871
Subsystem of EMBL GEMs Desulfobulbus mediterraneus DSM 13871, a genome-scale metabolic model of Desulfobulbus mediterraneus DSM 13871. It holds 4 reactions and 3 genes.
The model file names no subsystems; reactions are grouped by the subsystem or pathway that their identifiers have in BiGG, VMH, KEGG or MetaCyc, so a group may be only a fragment of its pathway.

1. Adenylate kinase (d form)
   DAMP + DATP ⇌ 2 DADP  (cytosol)
   Genes: WP_028585379.1

2. Adenylate kinase
   CMP + CTP ⇌ 2 CDP  (cytosol)
   Genes: WP_028585379.1

3. Adenylate kinase
   CTP + DCMP ⇌ CDP + DCDP  (cytosol)
   Genes: WP_028585379.1

4. Sulfate adenylyltransferase, EC 2.7.7.4
   ATP + H+ + Sulfate → Adenosine 5'-phosphosulfate + Diphosphate  (cytosol)
   Genes: WP_028583284.1 or WP_028585964.1